Organism: Cenchrus purpureus
Source: MapMan bin assignment (PLAZA 5.0)

Genes assigned to this bin (10):
GWHGAORA063223, GWHGAORA063204, GWHGAORA045354, GWHGAORA031066, GWHGAORA063183, GWHGAORA005145, GWHGAORA063202, GWHGAORA021288, GWHGAORA031049, GWHGAORA039993

MapMan bin: Vesicle trafficking > Golgi-ER retrograde trafficking > Coat protein I (COPI) coatomer machinery > coat protein complex > cargo adaptor F-subcomplex > subunit delta
Identifier: 22.2.1.1.4.3
Parent bin: Vesicle trafficking > Golgi-ER retrograde trafficking > Coat protein I (COPI) coatomer machinery > coat protein complex > cargo adaptor F-subcomplex
